Iron-sulfur cluster biosynthesis in Aquabacterium olei

Class: Cofactor biosynthesis. Proteins placed by automatic annotation (unreviewed entries).

Member: cysteine desulfurase (EC 2.8.1.7). Genes: iscS (DEH84_04480, A0A2U8FNX7)
  (sulfur carrier)-H + L-cysteine = (sulfur carrier)-SH + L-alanine [RHEA:43892]
